# Protein homeostasis > ubiquitin-proteasome system > ubiquitin-fold protein conjugation > ubiquitin conjugation (ubiquitylation) > ubiquitin-ligase E3 activities > HECT-type E3 ligase activities > monomeric E3 ubiquitin ligase (HECT)

Organism: Solanum tuberosum
Source: MapMan bin assignment (PLAZA 5.0)

Genes assigned to this bin (15):
LOC102593986, LOC102600294, LOC102603952, LOC102604512, LOC102604814, LOC102605149, PGSC0003DMG400003284, PGSC0003DMG400013351, PGSC0003DMG400013911, PGSC0003DMG400023255, PGSC0003DMG400029680, PGSC0003DMG400037819, PGSC0003DMG401011946, PGSC0003DMG402011946, PGSC0003DMG402022274

Identifier: 19.2.2.1.4.1.1
Parent bin: Protein homeostasis > ubiquitin-proteasome system > ubiquitin-fold protein conjugation > ubiquitin conjugation (ubiquitylation) > ubiquitin-ligase E3 activities > HECT-type E3 ligase activities
